Acetoin degradation in Lysinibacillus halotolerans

Class: Ketone degradation. Proteins placed by automatic annotation (unreviewed entries).

Other members. Genes: EC501_17450 (A0A3M8H125)
